Organism: Faecalibacterium langellae. Proteins placed by automatic annotation (unreviewed entries).

Member: glycerol-3-phosphate dehydrogenase [NAD(P)(+)] (EC 1.1.1.94); glycerol-3-phosphate dehydrogenase (NAD(+)) (EC 1.1.1.8). Genes: gpsA (CGS46_00710, A0A2A6ZEQ2)
  sn-glycerol 3-phosphate + NAD(+) = dihydroxyacetone phosphate + NADH + H(+) [RHEA:11092]
  sn-glycerol 3-phosphate + NADP(+) = dihydroxyacetone phosphate + NADPH + H(+) [RHEA:11096]

Pathway: glycerophospholipid metabolism (membrane lipid metabolism) in Faecalibacterium langellae.
